Drug metabolism - cytochrome P450 in Clostridia bacterium UC5.1-2E3 (metagenomic species pangenome msp_0647)
Subsystem of Gut microbiome atlas model msp_0647, a genome-scale metabolic model of Clostridia bacterium UC5.1-2E3 (metagenomic species pangenome msp_0647). It holds 3 reactions.
The model file names no subsystems; reactions are grouped by the subsystem or pathway that their identifiers have in BiGG, VMH, KEGG or MetaCyc, so a group may be only a fragment of its pathway.

reaction | equation | compartment | EC | gene rule | PMID
rxn11809: alcophosphamide:NAD+ oxidoreductase | NADH + H+ + Aldophosphamide <-> NAD + Alcophosphamide | cytosol | 1.1.1.1 | - | -
rxn11834: 2-phenyl-1,3-propanediol monocarbamate:NAD+ oxidoreductase | NADH + H+ + 3-Carbamoyl-2-phenylpropionaldehyde -> NAD + 2-Phenyl-1,3-propanediol monocarbamate | cytosol | 1.1.1.1 | - | -
rxn11838: 4-hydroxy-5-phenyltetrahydro-1,3-oxazin-2-one:NAD+ oxidoreductase | NADH + H+ + 5-Phenyl-1,3-oxazinane-2,4-dione -> NAD + 4-Hydroxy-5-phenyltetrahydro-1,3-oxazin-2-one | cytosol | 1.1.1.1 | - | -